sulfate activation for sulfonation

Organism: Zea mays CML247
Source: MaizeGDB_E2P2_CML247 E2P2 pathway table (computationally predicted pathway/genome database)

Reactions in order:
1. H+ + sulfate + ATP => adenosine 5'-phosphosulfate + diphosphate (EC 2.7.7.4; SULFATE-ADENYLYLTRANS-RXN)
   enzyme: sulfate adenylyltransferase, encoded by Zm00023ab058880, Zm00023ab092200, Zm00023ab221050
2. adenosine 5'-phosphosulfate + ATP => H+ + 3'-phosphoadenylyl-sulfate + ADP (EC 2.7.1.25; ADENYLYLSULFKIN-RXN)
   enzyme: adenylyl-sulfate kinase, encoded by Zm00023ab110670, Zm00023ab170550, Zm00023ab334550, Zm00023ab411910

Genes (7): Zm00023ab058880, Zm00023ab092200, Zm00023ab221050, Zm00023ab110670, Zm00023ab170550, Zm00023ab334550, Zm00023ab411910

Identifier: PWY-5340
Synonyms: sulfation pathway
Pathway class: Sulfur Compound Metabolism; Metabolite Activation
Evidence in the reference record: experimental

Summary (from the reference record of this pathway):
General Background The sulfonation of biological compounds (sulfoconjugation) is a fundamental metabolic process, in which a sulfate group is added to an oxygen moiety to form a sulfate ester bond. The sulfonation of biomolecules occurs widely and results in a dramatic change in the physicochemical property of the sulfonated compounds. Sulfonated macromolecules such as a glycosaminoglycan, heparin or a glucosinolate are involved in many important processes, such as cell adhesion, hemostasis, the viscoelastic properties of connective tissue, and plant defense mechanisms. The sulfonation of tyrosine residues has been established as a post-translational modification for many secretory and membrane proteins (see MONOMER-12487) and sulfated versions of lipids such as sphingolipids and galactoglycerolipids are found in the brain, peripheral nerves, and reproductive tissues of mammals. In addition, sulfoconjugation is important in the biotransformation of many low molecular weight compounds such as neurotransmitters and hormones, including catecholamines, iodothyronines, and steroids, and in the production of plant secondary metabolites, such as glucosinolates. Another role for sulfonation is the detoxification and removal of drugs and xenobiotics compounds [PMID 9668121]. About This Pathway In the course of sulfonation, inorganic sulfate must be activated prior to being transferred to an acceptor molecule [PMID 13851709]. In many organisms, including plants and mammals, 3'-phosphoadenylyl-sulfate (PAPS) is used as the universal sulfonate donor for all sulfotransferase reactions [PMID 13575436, 6107250]. The activation of inorganic sulfate to form PAPS is achieved by the concerted action of two enzymes. The first step is catalyzed by CPLX0-7428 (also known as ATP-sulfurylase) and involves the reaction of inorganic sulfate with ATP to form adenosine 5'-phosphosulfate (APS) and inorganic pyrophosphate (PPi). This enzyme has an unfavorable equilibrium (Keq ~ 10^-7 M) in the direction of APS formation, and it has been postulated that the reaction is driven by the hydrolysis of PPi by a ubiquitous inorganic pyrophosphatase [PMID 2821345]. In Escherichia coli K12 it was found that the enzymes couples the formation of APS to hydrolysis of GTP [PMID 8117661]. The second step is catalyzed by CPLX0-7428 and involves the reaction of APS with ATP to form PAPS and ADP. It should be mentioned that in plants most of the APS is used for biosynthesis of L-cysteine and L-methionine via the further reduction of APS to sulfide (see sulfate reduction II (assimilatory)). In mammals, however, all of the APS is converted to PAPS and used for sulfonation. In bacteria, fungi, yeast and plants the two enzymes are found as separate polypeptide chains. In mammals the enzymes are physically linked on a single bifunctional protein [PMID 8180221]. For an extensive list of sulfonation reactions using 3'-phosphoadenylyl-sulfate, please look at that compound's page.
